MapMan bin: Protein translocation > chloroplast > inner envelope TIC translocation system > TIC-20 complex
Species: Elaeis guineensis
Database: MapMan bin assignment (PLAZA 5.0)
Identifier: 23.1.3.1
Parent bin: Protein translocation > chloroplast > inner envelope TIC translocation system
Child terms with annotated genes: Protein translocation > chloroplast > inner envelope TIC translocation system > TIC-20 complex > component Tic20-I/IV (4); Protein translocation > chloroplast > inner envelope TIC translocation system > TIC-20 complex > component Tic100 (1); Protein translocation > chloroplast > inner envelope TIC translocation system > TIC-20 complex > component Tic56 (1)

Protein translocation > chloroplast > inner envelope TIC translocation system > TIC-20 complex > component Tic20-I/IV (4):
- p5.00_sc00009_p0191
- p5.00_sc00009_p0192
- p5.00_sc00057_p0081
- p5.00_sc00154_p0045

Protein translocation > chloroplast > inner envelope TIC translocation system > TIC-20 complex > component Tic100 (1):
- p5.00_sc00026_p0020

Protein translocation > chloroplast > inner envelope TIC translocation system > TIC-20 complex > component Tic56 (1):
- p5.00_sc00003_p0225
